A KEGG organism pathway
Organism: Runella rosea (Prokaryotes > Bacteria > Bacteroidota > Runella)
The steps and any description are KEGG's general ones. This genome's genes are matched to them by orthology.

## Interactions and regulation (reference wiring, genes placed by orthology)
  Key: -> activation, -| inhibition, => induced expression, =| repressed expression, --- binding, -+- dissociation, ..> indirect effect, -/- lost interaction, ... state change.
  DR864_16890 [iscS]/DR864_27460 [iscS] -> DR864_00550 [TST]
  DR864_16890 [iscS]/DR864_27460 [iscS] -> DR864_13070 [moeZR]

## Genes
  DR864_16890: cysteine desulfurase [K04487; EC 2.8.1.7]
  DR864_27460: IscS subfamily cysteine desulfurase [K04487; EC 2.8.1.7]
  DR864_00550: sulfurtransferase [K01011; EC 2.8.1.1, 2.8.1.2]
  DR864_21565: tRNA 2-thiouridine(34) synthase MnmA [K00566; EC 2.8.1.13]
  DR864_05185: molybdenum cofactor biosynthesis protein MoaE [K03635; EC 2.8.1.12]
  moaA (DR864_02175): GTP 3',8-cyclase MoaA [K03639; EC 4.1.99.22]
  DR864_13070: molybdenum cofactor biosynthesis protein MoeB [K21147; EC 2.7.7.80, 2.7.7.-, 2.8.1.11, 2.8.1.-]
  moaC (DR864_20660): cyclic pyranopterin monophosphate synthase MoaC [K03637; EC 4.6.1.17]
  DR864_04030: molybdopterin adenylyltransferase [K03831; EC 2.7.7.75]

The pathway described above: Sulfur relay system - Runella rosea
KEGG pathway run04122
Class: Genetic Information Processing > Folding, sorting and degradation
